Protein lipoylation via endogenous pathway in Sphingomonas horti

Class: Protein modification. Proteins placed by automatic annotation (unreviewed entries).

Sub-pathway: protein N(6)-(lipoyl)lysine from octanoyl-[acyl-carrier-protein]
Step 1 of 2: lipoyl(octanoyl) transferase (EC 2.3.1.181). Genes: lipB (GON01_03940, A0A6I4IYW6)
  octanoyl-[ACP] + L-lysyl-[protein] = N(6)-octanoyl-L-lysyl-[protein] + holo-[ACP] + H(+) [RHEA:17665]
Step 2 of 2: lipoyl synthase (EC 2.8.1.8). Genes: lipA (GON01_09805, A0A6I4J1K3)
  [[Fe-S] cluster scaffold protein carrying a second [4Fe-4S](2+) cluster] + N(6)-octanoyl-L-lysyl-[protein] + 2 oxidized [2Fe-2S]-[ferredoxin] + 2 S-adenosyl-L-methionine + 4 H(+) = [[Fe-S] cluster scaffold protein] + N(6)-[(R)-dihydrolipoyl]-L-lysyl-[protein] + 4 Fe(3+) + 2 hydrogen sulfide + 2 5'-deoxyadenosine + 2 L-methionine + 2 reduced [2Fe-2S]-[ferredoxin] [RHEA:16585]
